EMBL GEMs Wenyingzhuangia fucanilytica CZ1127: Cell Envelope Biosynthesis
Organism: Wenyingzhuangia fucanilytica CZ1127
105 reactions and 30 genes.
The model file names no subsystems; reactions are grouped by the subsystem or pathway that their identifiers have in BiGG, VMH, KEGG or MetaCyc, so a group may be only a fragment of its pathway.

1. 3-oxoacyl-[acyl-carrier-protein] reductase (n-C4:0) (3OAR40), EC 1.1.1.100
   Acetoacetyl-ACP + H+ + NADPH <-> (3R)-3-Hydroxyacyl-[acyl-carrier protein] + NADP+  (cytosol)
   Genes: WP_068824120.1 or WP_068824804.1 or WP_068825444.1 or WP_068827314.1

2. 3-hydroxyacyl-[acyl-carrier-protein] dehydratase (n-C4:0) (3HAD40), EC 4.2.1.58
   (3R)-3-Hydroxyacyl-[acyl-carrier protein] -> But-2-enoyl-[acyl-carrier protein] + H2O  (cytosol)

3. Enoyl-[acyl-carrier-protein] reductase (NADH) (n-C4:0) (EAR40x), EC 2.3.1.-
   But-2-enoyl-[acyl-carrier protein] + H+ + NADH -> Butyryl-ACP (n-C4:0ACP) + NAD+  (cytosol)
   Genes: WP_068824704.1 or WP_068825934.1

4. 3-oxoacyl-[acyl-carrier-protein] synthase (n-C6:0) (3OAS60), EC 2.3.1.86
   Butyryl-ACP (n-C4:0ACP) + H+ + Malonyl-[acyl-carrier protein] -> 3-Oxohexanoyl-[acyl-carrier protein] + Acyl carrier protein + CO2  (cytosol)
   Genes: WP_068827519.1 or WP_068828134.1

5. 3-oxoacyl-[acyl-carrier-protein] reductase (n-C6:0) (3OAR60), EC 2.3.1.86
   3-Oxohexanoyl-[acyl-carrier protein] + H+ + NADPH <-> (R)-3-Hydroxyhexanoyl-[acyl-carrier protein] + NADP+  (cytosol)
   Genes: WP_068824120.1 or WP_068824804.1 or WP_068825444.1 or WP_068827314.1

6. 3-hydroxyacyl-[acyl-carrier-protein] dehydratase (n-C6:0) (3HAD60), EC 4.2.1.59
   (R)-3-Hydroxyhexanoyl-[acyl-carrier protein] -> H2O + Trans-Hex-2-enoyl-[acyl-carrier protein]  (cytosol)

7. Enoyl-[acyl-carrier-protein] reductase (NADH) (n-C6:0) (EAR60x), EC 2.3.1.-
   H+ + NADH + Trans-Hex-2-enoyl-[acyl-carrier protein] -> Hexanoyl-ACP (n-C6:0ACP) + NAD+  (cytosol)
   Genes: WP_068824704.1 or WP_068825934.1

8. 3-oxoacyl-[acyl-carrier-protein] synthase (n-C8:0) (3OAS80), EC 2.3.1.86
   H+ + Hexanoyl-ACP (n-C6:0ACP) + Malonyl-[acyl-carrier protein] -> 3-Oxooctanoyl-[acyl-carrier protein] + Acyl carrier protein + CO2  (cytosol)
   Genes: WP_068827519.1 or WP_068828134.1

9. 3-oxoacyl-[acyl-carrier-protein] reductase (n-C8:0) (3OAR80), EC 2.3.1.86
   3-Oxooctanoyl-[acyl-carrier protein] + H+ + NADPH <-> (R)-3-Hydroxyoctanoyl-[acyl-carrier protein] + NADP+  (cytosol)
   Genes: WP_068824120.1 or WP_068824804.1 or WP_068825444.1 or WP_068827314.1

10. 3-hydroxyacyl-[acyl-carrier-protein] dehydratase (n-C8:0) (3HAD80), EC 4.2.1.59
   (R)-3-Hydroxyoctanoyl-[acyl-carrier protein] -> H2O + Trans-Oct-2-enoyl-[acyl-carrier protein]  (cytosol)

11. Enoyl-[acyl-carrier-protein] reductase (NADH) (n-C8:0) (EAR80x), EC 2.3.1.-
   H+ + NADH + Trans-Oct-2-enoyl-[acyl-carrier protein] -> NAD+ + Octanoyl-ACP (n-C8:0ACP)  (cytosol)
   Genes: WP_068824704.1 or WP_068825934.1

12. 3-oxoacyl-[acyl-carrier-protein] synthase (n-C10:0) (3OAS100), EC 2.3.1.86
   H+ + Malonyl-[acyl-carrier protein] + Octanoyl-ACP (n-C8:0ACP) -> 3-Oxodecanoyl-[acyl-carrier protein] + Acyl carrier protein + CO2  (cytosol)
   Genes: WP_068827519.1 or WP_068828134.1

13. 3-oxoacyl-[acyl-carrier-protein] reductase (n-C10:0) (3OAR100), EC 2.3.1.86
   3-Oxodecanoyl-[acyl-carrier protein] + H+ + NADPH <-> (R)-3-Hydroxydecanoyl-[acyl-carrier protein] + NADP+  (cytosol)
   Genes: WP_068824120.1 or WP_068824804.1 or WP_068825444.1 or WP_068827314.1

14. 3-hydroxyacyl-[acyl-carrier-protein] dehydratase (n-C10:0) (3HAD100), EC 4.2.1.59
   (R)-3-Hydroxydecanoyl-[acyl-carrier protein] -> H2O + Trans-Dec-2-enoyl-[acyl-carrier protein]  (cytosol)

15. Enoyl-[acyl-carrier-protein] reductase (NADH) (n-C10:0) (EAR100x), EC 2.3.1.-
   H+ + NADH + Trans-Dec-2-enoyl-[acyl-carrier protein] -> Decanoyl-ACP (n-C10:0ACP) + NAD+  (cytosol)
   Genes: WP_068824704.1 or WP_068825934.1

16. 3-oxoacyl-[acyl-carrier-protein] synthase (n-C12:0) (3OAS120), EC 2.3.1.86
   Decanoyl-ACP (n-C10:0ACP) + H+ + Malonyl-[acyl-carrier protein] -> 3-Oxododecanoyl-[acyl-carrier protein] + Acyl carrier protein + CO2  (cytosol)
   Genes: WP_068827519.1 or WP_068828134.1

17. 3-oxoacyl-[acyl-carrier-protein] reductase (n-C12:0) (3OAR120), EC 2.3.1.86
   3-Oxododecanoyl-[acyl-carrier protein] + H+ + NADPH <-> (R)-3-Hydroxydodecanoyl-[acyl-carrier protein] + NADP+  (cytosol)
   Genes: WP_068824120.1 or WP_068824804.1 or WP_068825444.1 or WP_068827314.1

18. 3-hydroxyacyl-[acyl-carrier-protein] dehydratase (n-C12:0) (3HAD120), EC 4.2.1.59
   (R)-3-Hydroxydodecanoyl-[acyl-carrier protein] -> H2O + Trans-Dodec-2-enoyl-[acyl-carrier protein]  (cytosol)

19. Enoyl-[acyl-carrier-protein] reductase (NADH) (n-C12:0) (EAR120x), EC 2.3.1.-
   H+ + NADH + Trans-Dodec-2-enoyl-[acyl-carrier protein] -> Dodecanoyl-ACP (n-C12:0ACP) + NAD+  (cytosol)
   Genes: WP_068824704.1 or WP_068825934.1

20. 3-oxoacyl-[acyl-carrier-protein] synthase (n-C14:0) (3OAS140), EC 2.3.1.86
   Dodecanoyl-ACP (n-C12:0ACP) + H+ + Malonyl-[acyl-carrier protein] -> 3-Oxotetradecanoyl-[acyl-carrier protein] + Acyl carrier protein + CO2  (cytosol)
   Genes: WP_068827519.1 or WP_068828134.1

21. 3-oxoacyl-[acyl-carrier-protein] reductase (n-C14:0) (3OAR140), EC 2.3.1.86
   3-Oxotetradecanoyl-[acyl-carrier protein] + H+ + NADPH <-> (R)-3-Hydroxytetradecanoyl-[acyl-carrier protein] + NADP+  (cytosol)
   Genes: WP_068824120.1 or WP_068824804.1 or WP_068825444.1 or WP_068827314.1

22. 3-hydroxyacyl-[acyl-carrier-protein] dehydratase (n-C14:0) (3HAD140), EC 4.2.1.59
   (R)-3-Hydroxytetradecanoyl-[acyl-carrier protein] -> H2O + Trans-Tetradec-2-enoyl-[acyl-carrier protein]  (cytosol)

23. Enoyl-[acyl-carrier-protein] reductase (NADH) (n-C14:0) (EAR140x), EC 2.3.1.-
   H+ + NADH + Trans-Tetradec-2-enoyl-[acyl-carrier protein] -> Myristoyl-ACP (n-C14:0ACP) + NAD+  (cytosol)
   Genes: WP_068824704.1 or WP_068825934.1

24. 3-oxoacyl-[acyl-carrier-protein] synthase (n-C16:0) (3OAS160), EC 2.3.1.86
   H+ + Malonyl-[acyl-carrier protein] + Myristoyl-ACP (n-C14:0ACP) -> 3-Oxohexadecanoyl-[acyl-carrier protein] + Acyl carrier protein + CO2  (cytosol)
   Genes: WP_068827519.1 or WP_068828134.1

25. 3-oxoacyl-[acyl-carrier-protein] reductase (n-C16:0) (3OAR160), EC 2.3.1.86
   3-Oxohexadecanoyl-[acyl-carrier protein] + H+ + NADPH <-> R-3-hydroxypalmitoyl-[acyl-carrier protein] + NADP+  (cytosol)
   Genes: WP_068824120.1 or WP_068824804.1 or WP_068825444.1 or WP_068827314.1

26. 3-hydroxyacyl-[acyl-carrier-protein] dehydratase (n-C16:0) (3HAD160), EC 4.2.1.59
   R-3-hydroxypalmitoyl-[acyl-carrier protein] -> H2O + Trans-Hexadec-2-enoyl-[acyl-carrier protein]  (cytosol)

27. Enoyl-[acyl-carrier-protein] reductase (NADH) (n-C16:0) (EAR160x), EC 1.3.1.9
   H+ + NADH + Trans-Hexadec-2-enoyl-[acyl-carrier protein] -> NAD+ + Palmitoyl-ACP (n-C16:0ACP)  (cytosol)
   Genes: WP_068824704.1 or WP_068825934.1

28. 3-oxoacyl-[acyl-carrier-protein] synthase (n-C18:0) (3OAS180), EC 2.3.1.41
   H+ + Malonyl-[acyl-carrier protein] + Palmitoyl-ACP (n-C16:0ACP) -> 3-Oxooctadecanoyl-[acyl-carrier protein] + Acyl carrier protein + CO2  (cytosol)
   Genes: WP_068827519.1 or WP_068828134.1

29. 3-oxoacyl-[acyl-carrier-protein] reductase (n-C18:0) (3OAR180), EC 1.1.1.100
   3-Oxooctadecanoyl-[acyl-carrier protein] + H+ + NADPH <-> (R)-3-Hydroxyoctadecanoyl-[acyl-carrier protein] + NADP+  (cytosol)
   Genes: WP_068824120.1 or WP_068824804.1 or WP_068825444.1 or WP_068827314.1

30. 3-hydroxyacyl-[acyl-carrier-protein] dehydratase (n-C18:0) (3HAD180), EC 4.2.1.61
   (R)-3-Hydroxyoctadecanoyl-[acyl-carrier protein] -> H2O + Trans-octadec-2-enoyl-[acyl-carrier protein]  (cytosol)

31. Enoyl-[acyl-carrier-protein] reductase (NADH) (n-C18:0) (EAR180x), EC 1.3.1.9
   H+ + NADH + Trans-octadec-2-enoyl-[acyl-carrier protein] -> NAD+ + Octadecanoyl-ACP (n-C18:0ACP)  (cytosol)
   Genes: WP_068824704.1 or WP_068825934.1

32. Enoyl-[acyl-carrier-protein] reductase (NADPH) (n-C18:0) (EAR180y), EC 1.3.1.10
   H+ + NADPH + Trans-octadec-2-enoyl-[acyl-carrier protein] -> NADP+ + Octadecanoyl-ACP (n-C18:0ACP)  (cytosol)
   Genes: WP_068825934.1

33. Acyl-[acyl-carrier-protein] synthetase (n-C14:0) (AACPS1), EC 6.2.1.20
   Acyl carrier protein + ATP + Tetradecanoate (n-C14:0) -> AMP + Myristoyl-ACP (n-C14:0ACP) + Diphosphate  (cytosol)

34. Fatty-acyl-ACP hydrolase (FA140ACPHi), EC 3.1.2.14
   H2O + Myristoyl-ACP (n-C14:0ACP) -> Acyl carrier protein + H+ + Tetradecanoate (n-C14:0)  (cytosol)
   Genes: WP_068824002.1

35. Acyl-[acyl-carrier-protein] synthetase  (n-C16:1) (AACPS4)
   Acyl carrier protein + ATP + Hexadecenoate (n-C16:1) -> AMP + Cis-hexadec-9-enoyl-[acyl-carrier protein] (n-C16:1) + Diphosphate  (cytosol)

36. 3-oxoacyl-[acyl-carrier-protein] synthase (n-C18:1) (3OAS181), EC 2.3.1.179
   H+ + Cis-hexadec-9-enoyl-[acyl-carrier protein] (n-C16:1) + Malonyl-[acyl-carrier protein] -> 3-oxo-cis-vacc-11-enoyl-[acyl-carrier protein] + Acyl carrier protein + CO2  (cytosol)
   Genes: WP_068827519.1 or WP_068828134.1

37. 3-oxoacyl-[acyl-carrier-protein] reductase (n-C18:1) (3OAR181), EC 1.1.1.100
   3-oxo-cis-vacc-11-enoyl-[acyl-carrier protein] + H+ + NADPH -> (R)-3-hydroxy-cis-vacc-11-enoyl-[acyl-carrier protein] + NADP+  (cytosol)
   Genes: WP_068824120.1 or WP_068824804.1 or WP_068825444.1 or WP_068827314.1

38. 3-hydroxyacyl-[acyl-carrier-protein] dehydratase (n-C18:1) (3HAD181), EC 4.2.1.61
   (R)-3-hydroxy-cis-vacc-11-enoyl-[acyl-carrier protein] -> H2O + Trans-3-cis-11-vacceoyl-[acyl-carrier protein]  (cytosol)

39. Enoyl-[acyl-carrier-protein] reductase (NADH) (n-C18:1) (EAR181x), EC 1.3.1.9
   H+ + NADH + Trans-3-cis-11-vacceoyl-[acyl-carrier protein] -> NAD+ + Cis-octadec-11-enoyl-[acyl-carrier protein] (n-C18:1)  (cytosol)
   Genes: WP_068824704.1 or WP_068825934.1

40. Enoyl-[acyl-carrier-protein] reductase (NADPH) (n-C18:1) (EAR181y), EC 1.3.1.10
   H+ + NADPH + Trans-3-cis-11-vacceoyl-[acyl-carrier protein] -> NADP+ + Cis-octadec-11-enoyl-[acyl-carrier protein] (n-C18:1)  (cytosol)
   Genes: WP_068825934.1

41. Acyl-[acyl-carrier-protein] synthetase  (n-C10:0) (AACPS8), EC 6.2.1.20
   Acyl carrier protein + ATP + Decanoate (n-C10:0) -> AMP + Decanoyl-ACP (n-C10:0ACP) + Diphosphate  (cytosol)

42. Fatty-acyl-ACP hydrolase (FA100ACPHi), EC 3.1.2.21
   Decanoyl-ACP (n-C10:0ACP) + H2O -> Acyl carrier protein + Decanoate (n-C10:0) + H+  (cytosol)
   Genes: WP_068824002.1

43. Acyl-[acyl-carrier-protein] synthetase  (n-C8:0) (AACPS9), EC 6.2.1.
   Acyl carrier protein + ATP + Octanoate (n-C8:0) -> AMP + Octanoyl-ACP (n-C8:0ACP) + Diphosphate  (cytosol)

44. Fatty-acyl-ACP hydrolase (FA80ACPHi), EC 3.1.2.21
   H2O + Octanoyl-ACP (n-C8:0ACP) -> Acyl carrier protein + H+ + Octanoate (n-C8:0)  (cytosol)
   Genes: WP_068824002.1

45. Fatty-acyl-ACP hydrolase (FA161ACPHi), EC 3.1.2.14
   H2O + Cis-hexadec-9-enoyl-[acyl-carrier protein] (n-C16:1) -> Acyl carrier protein + H+ + Hexadecenoate (n-C16:1)  (cytosol)
   Genes: WP_068824002.1

46. Fatty-acyl-ACP hydrolase (FA160ACPHi), EC 3.1.2.14
   H2O + Palmitoyl-ACP (n-C16:0ACP) -> Acyl carrier protein + H+ + Hexadecanoate (n-C16:0)  (cytosol)
   Genes: WP_068824002.1

47. Enoyl-[acyl-carrier-protein] reductase (NADPH) (n-C16:0) (EAR160y), EC 1.3.1.10
   H+ + NADPH + Trans-Hexadec-2-enoyl-[acyl-carrier protein] -> NADP+ + Palmitoyl-ACP (n-C16:0ACP)  (cytosol)
   Genes: WP_068825934.1

48. Enoyl-[acyl-carrier-protein] reductase (NADPH) (n-C14:0) (EAR140y), EC 2.3.1.86
   H+ + NADPH + Trans-Tetradec-2-enoyl-[acyl-carrier protein] -> Myristoyl-ACP (n-C14:0ACP) + NADP+  (cytosol)
   Genes: WP_068825934.1

49. Enoyl-[acyl-carrier-protein] reductase (NADPH) (n-C12:0) (EAR120y), EC 2.3.1.86
   H+ + NADPH + Trans-Dodec-2-enoyl-[acyl-carrier protein] -> Dodecanoyl-ACP (n-C12:0ACP) + NADP+  (cytosol)
   Genes: WP_068825934.1

50. Enoyl-[acyl-carrier-protein] reductase (NADPH) (n-C10:0) (EAR100y), EC 2.3.1.86
   H+ + NADPH + Trans-Dec-2-enoyl-[acyl-carrier protein] -> Decanoyl-ACP (n-C10:0ACP) + NADP+  (cytosol)
   Genes: WP_068825934.1

51. Trans-2-decenoyl-ACP isomerase (T2DECAI)
   Trans-Dec-2-enoyl-[acyl-carrier protein] <-> Cis-dec-3-enoyl-[acyl-carrier protein] (n-C10:1)  (cytosol)

52. 3-oxoacyl-[acyl-carrier-protein] synthase (n-C12:1) (3OAS121), EC 2.3.1.41
   Cis-dec-3-enoyl-[acyl-carrier protein] (n-C10:1) + H+ + Malonyl-[acyl-carrier protein] -> 3-oxo-cis-dodec-5-enoyl-[acyl-carrier protein] + Acyl carrier protein + CO2  (cytosol)
   Genes: WP_068827519.1 or WP_068828134.1

53. 3-oxoacyl-[acyl-carrier-protein] reductase (n-C12:1) (3OAR121), EC 1.1.1.100
   3-oxo-cis-dodec-5-enoyl-[acyl-carrier protein] + H+ + NADPH -> (R)-3-hydroxy-cis-dodec-5-enoyl-[acyl-carrier protein] + NADP+  (cytosol)
   Genes: WP_068824120.1 or WP_068824804.1 or WP_068825444.1 or WP_068827314.1

54. 3-hydroxyacyl-[acyl-carrier-protein] dehydratase (n-C12:1) (3HAD121), EC 4.2.1.61
   (R)-3-hydroxy-cis-dodec-5-enoyl-[acyl-carrier protein] -> H2O + Trans-3-cis-5-dodecenoyl-[acyl-carrier protein]  (cytosol)

55. Enoyl-[acyl-carrier-protein] reductase (NADH) (n-C12:1) (EAR121x), EC 1.3.1.9
   H+ + NADH + Trans-3-cis-5-dodecenoyl-[acyl-carrier protein] -> Cis-dodec-5-enoyl-[acyl-carrier protein] (n-C12:1) + NAD+  (cytosol)
   Genes: WP_068824704.1 or WP_068825934.1

56. 3-oxoacyl-[acyl-carrier-protein] synthase (n-C14:1) (3OAS141), EC 2.3.1.41
   Cis-dodec-5-enoyl-[acyl-carrier protein] (n-C12:1) + H+ + Malonyl-[acyl-carrier protein] -> 3-oxo-cis-myristol-7-eoyl-[acyl-carrier protein] + Acyl carrier protein + CO2  (cytosol)
   Genes: WP_068827519.1 or WP_068828134.1

57. 3-oxoacyl-[acyl-carrier-protein] reductase (n-C14:1) (3OAR141), EC 1.1.1.100
   3-oxo-cis-myristol-7-eoyl-[acyl-carrier protein] + H+ + NADPH -> (R)-3-hydroxy-cis-myristol-7-eoyl-[acyl-carrier protein] + NADP+  (cytosol)
   Genes: WP_068824120.1 or WP_068824804.1 or WP_068825444.1 or WP_068827314.1

58. 3-hydroxyacyl-[acyl-carrier-protein] dehydratase (n-C14:1) (3HAD141), EC 4.2.1.61
   (R)-3-hydroxy-cis-myristol-7-eoyl-[acyl-carrier protein] -> H2O + Trans-3-cis-7-myristoleoyl-[acyl-carrier protein]  (cytosol)

59. Enoyl-[acyl-carrier-protein] reductase (NADH) (n-C14:1) (EAR141x), EC 1.3.1.9
   H+ + NADH + Trans-3-cis-7-myristoleoyl-[acyl-carrier protein] -> NAD+ + Cis-tetradec-7-enoyl-[acyl-carrier protein] (n-C14:1)  (cytosol)
   Genes: WP_068824704.1 or WP_068825934.1

60. 3-oxoacyl-[acyl-carrier-protein] synthase (n-C16:1) (3OAS161), EC 2.3.1.41
   H+ + Malonyl-[acyl-carrier protein] + Cis-tetradec-7-enoyl-[acyl-carrier protein] (n-C14:1) -> 3-oxo-cis-palm-9-eoyl-[acyl-carrier protein] + Acyl carrier protein + CO2  (cytosol)
   Genes: WP_068827519.1 or WP_068828134.1

61. 3-oxoacyl-[acyl-carrier-protein] reductase (n-C16:1) (3OAR161), EC 1.1.1.100
   3-oxo-cis-palm-9-eoyl-[acyl-carrier protein] + H+ + NADPH -> (R)-3-hydroxy-cis-palm-9-eoyl-[acyl-carrier protein] + NADP+  (cytosol)
   Genes: WP_068824120.1 or WP_068824804.1 or WP_068825444.1 or WP_068827314.1

62. 3-hydroxyacyl-[acyl-carrier-protein] dehydratase (n-C16:1) (3HAD161), EC 4.2.1.61
   (R)-3-hydroxy-cis-palm-9-eoyl-[acyl-carrier protein] -> H2O + Trans-3-cis-9-palmitoleoyl-[acyl-carrier protein]  (cytosol)

63. Enoyl-[acyl-carrier-protein] reductase (NADH) (n-C16:1) (EAR161x), EC 1.3.1.9
   H+ + NADH + Trans-3-cis-9-palmitoleoyl-[acyl-carrier protein] -> Cis-hexadec-9-enoyl-[acyl-carrier protein] (n-C16:1) + NAD+  (cytosol)
   Genes: WP_068824704.1 or WP_068825934.1

64. Enoyl-[acyl-carrier-protein] reductase (NADPH) (n-C16:1) (EAR161y), EC 1.3.1.10
   H+ + NADPH + Trans-3-cis-9-palmitoleoyl-[acyl-carrier protein] -> Cis-hexadec-9-enoyl-[acyl-carrier protein] (n-C16:1) + NADP+  (cytosol)
   Genes: WP_068825934.1

65. Fatty-acyl-ACP hydrolase (FA141ACPHi), EC 3.1.2.14
   H2O + Cis-tetradec-7-enoyl-[acyl-carrier protein] (n-C14:1) -> Acyl carrier protein + H+ + Tetradecenoate (n-C14:1)  (cytosol)
   Genes: WP_068824002.1

66. Enoyl-[acyl-carrier-protein] reductase (NADPH) (n-C14:1) (EAR141y), EC 1.3.1.10
   H+ + NADPH + Trans-3-cis-7-myristoleoyl-[acyl-carrier protein] -> NADP+ + Cis-tetradec-7-enoyl-[acyl-carrier protein] (n-C14:1)  (cytosol)
   Genes: WP_068825934.1

67. Enoyl-[acyl-carrier-protein] reductase (NADPH) (n-C12:1) (EAR121y), EC 1.3.1.10
   H+ + NADPH + Trans-3-cis-5-dodecenoyl-[acyl-carrier protein] -> Cis-dodec-5-enoyl-[acyl-carrier protein] (n-C12:1) + NADP+  (cytosol)
   Genes: WP_068825934.1

68. Enoyl-[acyl-carrier-protein] reductase (NADPH) (n-C8:0) (EAR80y), EC 2.3.1.86
   H+ + NADPH + Trans-Oct-2-enoyl-[acyl-carrier protein] -> NADP+ + Octanoyl-ACP (n-C8:0ACP)  (cytosol)
   Genes: WP_068825934.1

69. Enoyl-[acyl-carrier-protein] reductase (NADPH) (n-C6:0) (EAR60y), EC 2.3.1.86
   H+ + NADPH + Trans-Hex-2-enoyl-[acyl-carrier protein] -> Hexanoyl-ACP (n-C6:0ACP) + NADP+  (cytosol)
   Genes: WP_068825934.1

70. Enoyl-[acyl-carrier-protein] reductase (NADPH) (n-C4:0) (EAR40y), EC 2.3.1.86
   But-2-enoyl-[acyl-carrier protein] + H+ + NADPH -> Butyryl-ACP (n-C4:0ACP) + NADP+  (cytosol)
   Genes: WP_068825934.1

71. D-alanine-D-alanine ligase (reversible) (ALAALAr), EC 6.3.2.4
   2 D-Alanine + ATP <-> ADP + D-Alanyl-D-alanine + H+ + Phosphate  (cytosol)
   Genes: WP_068826561.1

72. UDP-N-acetylmuramoyl-L-alanyl-D-glutamyl-meso-2,6-diaminopimeloyl-D-alanyl-D-alanine synthetase (UGMDDS), EC 6.3.2.10
   D-Alanyl-D-alanine + ATP + UDP-N-acetylmuramoyl-L-alanyl-D-gamma-glutamyl-meso-2,6-diaminopimelate -> ADP + H+ + Phosphate + UDP-N-acetylmuramoyl-L-alanyl-D-glutamyl-meso-2,6-diaminopimeloyl-D-alanyl-D-alanine  (cytosol)
   Genes: WP_068824373.1

73. Phospho-N-acetylmuramoyl-pentapeptide-transferase (meso-2,6-diaminopimelate) (PAPPT3), EC 2.7.8.13
   Undecaprenyl phosphate + UDP-N-acetylmuramoyl-L-alanyl-D-glutamyl-meso-2,6-diaminopimeloyl-D-alanyl-D-alanine -> Undecaprenyl-diphospho-N-acetylmuramoyl-L-alanyl-D-glutamyl-meso-2,6-diaminopimeloyl-D-alanyl-D-alanine + UMP  (cytosol)
   Genes: WP_068823939.1

74. UDP-N-acetylglucosamine-N-acetylmuramyl-(pentapeptide)pyrophosphoryl-undecaprenol N-acetylglucosamine transferase (UAGPT3), EC 2.4.1.227
   UDP-N-acetyl-D-glucosamine + Undecaprenyl-diphospho-N-acetylmuramoyl-L-alanyl-D-glutamyl-meso-2,6-diaminopimeloyl-D-alanyl-D-alanine -> H+ + Undecaprenyl-diphospho-N-acetylmuramoyl-(N-acetylglucosamine)-L-ala-D-glu-meso-2,6-diaminopimeloyl-D-ala-D-ala + UDP  (cytosol)
   Genes: WP_068823942.1

75. Fatty-acid-CoA ligase (decanoate transport via vectoral Co-A coupling) (FACOAL100t2pp)
   ATP [cytosol] + CoA [cytosol] + Decanoate (n-C10:0) [periplasm] + H+ [periplasm] -> AMP [cytosol] + Decanoyl-CoA (n-C10:0CoA) [cytosol] + H+ [cytosol] + Diphosphate [cytosol]
   Genes: WP_068826696.1

76. Fatty-acid-CoA ligase (dodecanoate transport via vectoral Co-A coupling) (FACOAL120t2pp)
   ATP [cytosol] + CoA [cytosol] + Dodecanoate (n-C12:0) [periplasm] + H+ [periplasm] -> AMP [cytosol] + Dodecanoyl-CoA (n-C12:0CoA) [cytosol] + H+ [cytosol] + Diphosphate [cytosol]
   Genes: WP_068826696.1

77. Fatty-acid-CoA ligase (tetradecanoate transport via vectoral Co-A coupling) (FACOAL140t2pp)
   ATP [cytosol] + CoA [cytosol] + H+ [periplasm] + Tetradecanoate (n-C14:0) [periplasm] -> AMP [cytosol] + H+ [cytosol] + Diphosphate [cytosol] + Tetradecanoyl-CoA (n-C14:0CoA) [cytosol]
   Genes: WP_068826696.1

78. Fatty-acid-CoA thioesterase (tetradecanoate) (FACOAE140), EC 3.1.2.2
   H2O + Tetradecanoyl-CoA (n-C14:0CoA) -> CoA + H+ + Tetradecanoate (n-C14:0)  (cytosol)
   Genes: WP_068827410.1

79. Fatty-acid-CoA ligase (tetradecenoate transport via vectoral Co-A coupling) (FACOAL141t2pp)
   ATP [cytosol] + CoA [cytosol] + H+ [periplasm] + Tetradecenoate (n-C14:1) [periplasm] -> AMP [cytosol] + H+ [cytosol] + Diphosphate [cytosol] + Tetradecenoyl-CoA (n-C14:1CoA) [cytosol]
   Genes: WP_068826696.1

80. Fatty-acid-CoA ligase (hexadecanoate transport via vectoral Co-A coupling) (FACOAL160t2pp)
   ATP [cytosol] + CoA [cytosol] + H+ [periplasm] + Hexadecanoate (n-C16:0) [periplasm] -> AMP [cytosol] + H+ [cytosol] + Palmitoyl-CoA (n-C16:0CoA) [cytosol] + Diphosphate [cytosol]
   Genes: WP_068826696.1

81. Fatty-acid-CoA thioesterase (hexadecanoate) (FACOAE160), EC 3.1.2.22
   H2O + Palmitoyl-CoA (n-C16:0CoA) -> CoA + H+ + Hexadecanoate (n-C16:0)  (cytosol)
   Genes: WP_068827410.1

82. Fatty-acid-CoA ligase (hexadecenoate transport via vectoral Co-A coupling) (FACOAL161t2pp)
   ATP [cytosol] + CoA [cytosol] + H+ [periplasm] + Hexadecenoate (n-C16:1) [periplasm] -> AMP [cytosol] + H+ [cytosol] + Hexadecenoyl-CoA (n-C16:1CoA) [cytosol] + Diphosphate [cytosol]
   Genes: WP_068826696.1

83. Fatty-acid-CoA thioesterase (hexadecenoate) (FACOAE161)
   H2O + Hexadecenoyl-CoA (n-C16:1CoA) -> CoA + H+ + Hexadecenoate (n-C16:1)  (cytosol)
   Genes: WP_068827410.1

84. Fatty-acid-CoA ligase (octadecanoate transport via vectoral Co-A coupling) (FACOAL180t2pp)
   ATP [cytosol] + CoA [cytosol] + H+ [periplasm] + Octadecanoate (n-C18:0) [periplasm] -> AMP [cytosol] + H+ [cytosol] + Diphosphate [cytosol] + Stearoyl-CoA (n-C18:0CoA) [cytosol]
   Genes: WP_068826696.1

85. Fatty-acid-CoA thioesterase (octadecanoate) (FACOAE180), EC 3.1.2.2
   H2O + Stearoyl-CoA (n-C18:0CoA) -> CoA + H+ + Octadecanoate (n-C18:0)  (cytosol)

86. Fatty-acid-CoA ligase (octadecenoate transport via vectoral Co-A coupling) (FACOAL181t2pp)
   ATP [cytosol] + CoA [cytosol] + H+ [periplasm] + Octadecenoate (n-C18:1) [periplasm] -> AMP [cytosol] + H+ [cytosol] + Octadecenoyl-CoA (n-C18:1CoA) [cytosol] + Diphosphate [cytosol]
   Genes: WP_068826696.1

87. Fatty-acid-CoA ligase (hexanoate transport via vectoral Co-A coupling) (FACOAL60t2pp)
   ATP [cytosol] + CoA [cytosol] + H+ [periplasm] + Hexanoate (n-C6:0) [periplasm] -> AMP [cytosol] + H+ [cytosol] + Hexanoyl-CoA (n-C6:0CoA) [cytosol] + Diphosphate [cytosol]
   Genes: WP_068826696.1

88. Fatty-acid-CoA ligase (octanoate transport via vectoral Co-A coupling) (FACOAL80t2pp)
   ATP [cytosol] + CoA [cytosol] + H+ [periplasm] + Octanoate (n-C8:0) [periplasm] -> AMP [cytosol] + H+ [cytosol] + Octanoyl-CoA (n-C8:0CoA) [cytosol] + Diphosphate [cytosol]
   Genes: WP_068826696.1

89. Glucosamine-1-phosphate N-acetyltransferase (G1PACT), EC 2.3.1.157
   Acetyl-CoA + D-Glucosamine 1-phosphate -> N-Acetyl-D-glucosamine 1-phosphate + CoA + H+  (cytosol)
   Genes: WP_068825673.1

90. UDP-N-acetylglucosamine diphosphorylase (UAGDP), EC 2.7.7.23
   N-Acetyl-D-glucosamine 1-phosphate + H+ + UTP -> Diphosphate + UDP-N-acetyl-D-glucosamine  (cytosol)
   Genes: WP_068825673.1

91. UDP-N-acetylglucosamine 1-carboxyvinyltransferase (UAGCVT), EC 2.5.1.7
   Phosphoenolpyruvate + UDP-N-acetyl-D-glucosamine -> Phosphate + UDP-N-acetyl-3-O-(1-carboxyvinyl)-D-glucosamine  (cytosol)
   Genes: WP_068826961.1

92. UDP-N-acetylenolpyruvoylglucosamine reductase (UAPGR), EC 1.3.1.98
   H+ + NADPH + UDP-N-acetyl-3-O-(1-carboxyvinyl)-D-glucosamine -> NADP+ + UDP-N-acetylmuramate  (cytosol)
   Genes: WP_068825121.1

93. UDP-N-acetylmuramoyl-L-alanine synthetase (UAMAS), EC 6.3.2.8
   L-Alanine + ATP + UDP-N-acetylmuramate -> ADP + H+ + Phosphate + UDP-N-acetylmuramoyl-L-alanine  (cytosol)
   Genes: WP_068823943.1 or WP_068828004.1

94. UDP-N-acetylmuramoyl-L-alanyl-D-glutamate synthetase (UAMAGS), EC 6.3.2.9
   ATP + D-Glutamate + UDP-N-acetylmuramoyl-L-alanine -> ADP + H+ + Phosphate + UDP-N-acetylmuramoyl-L-alanyl-D-glutamate  (cytosol)
   Genes: WP_068823940.1

95. UDP-N-acetylmuramoyl-L-alanyl-D-glutamyl-meso-2,6-diaminopimelate synthetase (UAAGDS), EC 6.3.2.13
   Meso-2,6-Diaminoheptanedioate + ATP + UDP-N-acetylmuramoyl-L-alanyl-D-glutamate -> ADP + H+ + Phosphate + UDP-N-acetylmuramoyl-L-alanyl-D-gamma-glutamyl-meso-2,6-diaminopimelate  (cytosol)
   Genes: WP_068823938.1

96. Glutamine-fructose-6-phosphate transaminase (GF6PTA), EC 2.6.1.16
   D-Fructose 6-phosphate + L-Glutamine -> D-Glucosamine 6-phosphate + L-Glutamate  (cytosol)
   Genes: WP_068825189.1

97. Phosphoglucosamine mutase (PGAMT), EC 5.4.2.10
   D-Glucosamine 1-phosphate <-> D-Glucosamine 6-phosphate  (cytosol)

98. Glutamate racemase (GLUR), EC 5.1.1.3
   D-Glutamate <-> L-Glutamate  (cytosol)
   Genes: WP_068828066.1

99. Myo-inositol 1-phosphatase (MI1PP), EC 3.1.3.25
   H2O + 1D-myo-Inositol 1-phosphate -> Myo-Inositol + Phosphate  (cytosol)
   Genes: WP_068826416.1

100. DTDP-4-dehydrorhamnose reductase (TDPDRR), EC 1.1.1.133
   DTDP-4-dehydro-6-deoxy-L-mannose + H+ + NADPH -> DTDP-L-rhamnose + NADP+  (cytosol)
   Genes: WP_068827395.1

101. Undecaprenyl-diphosphatase (UDCPDP)
   H2O + Undecaprenyl diphosphate -> H+ + Phosphate + Undecaprenyl phosphate  (cytosol)
   Genes: WP_068827575.1

102. Undecaprenyl-diphosphatase (periplasm) (UDCPDPex)
   H2O + Undecaprenyl diphosphate -> H+ + Phosphate + Undecaprenyl phosphate  (extracellular space)
   Genes: WP_068827575.1

103. UDPglucose 6-dehydrogenase (UDPGD), EC 1.1.1.22
   H2O + 2 NAD+ + UDPglucose -> 3 H+ + 2 NADH + UDP-D-glucuronate  (cytosol)
   Genes: WP_068824065.1

104. GDP-mannose phyrophosphatase (GDPMNP), EC 3.6.1.21
   GDP-D-mannose + H2O -> GMP + 2 H+ + D-Mannose 1-phosphate  (cytosol)
   Genes: WP_068824810.1

105. Mannose-1-phosphate guanylyltransferase (GDP) (MAN1PT2), EC 2.7.7.22
   GDP + H+ + D-Mannose 1-phosphate -> GDP-D-mannose + Phosphate  (cytosol)
   Genes: WP_068824062.1